Cell Envelope Biosynthesis in Staphylococcus massiliensis CCUG 55927
Subsystem of EMBL GEMs Staphylococcus massiliensis CCUG 55927, a genome-scale metabolic model of Staphylococcus massiliensis CCUG 55927. It holds 89 reactions and 26 genes.
The model file names no subsystems; reactions are grouped by the subsystem or pathway that their identifiers have in BiGG, VMH, KEGG or MetaCyc, so a group may be only a fragment of its pathway.

1. 3-hydroxyacyl-[acyl-carrier-protein] dehydratase (n-C14:0) (3HAD140), EC 4.2.1.59
   (R)-3-Hydroxytetradecanoyl-[acyl-carrier protein] => H2O + Trans-Tetradec-2-enoyl-[acyl-carrier protein]  (cytosol)
   Genes: WP_017176878.1

2. Enoyl-[acyl-carrier-protein] reductase (NADH) (n-C14:0) (EAR140x), EC 2.3.1.-
   H+ + Nicotinamide adenine dinucleotide - reduced + Trans-Tetradec-2-enoyl-[acyl-carrier protein] => Myristoyl-ACP (n-C14:0ACP) + Nicotinamide adenine dinucleotide  (cytosol)
   Genes: WP_017176628.1

3. 3-oxoacyl-[acyl-carrier-protein] synthase (n-C16:0) (3OAS160), EC 2.3.1.86
   H+ + Malonyl-[acyl-carrier protein] + Myristoyl-ACP (n-C14:0ACP) => 3-Oxohexadecanoyl-[acyl-carrier protein] + Acyl carrier protein + CO2  (cytosol)

4. 3-oxoacyl-[acyl-carrier-protein] reductase (n-C16:0) (3OAR160), EC 2.3.1.86
   3-Oxohexadecanoyl-[acyl-carrier protein] + H+ + Nicotinamide adenine dinucleotide phosphate - reduced <=> R-3-hydroxypalmitoyl-[acyl-carrier protein] + Nicotinamide adenine dinucleotide phosphate  (cytosol)
   Genes: WP_017176559.1

5. 3-hydroxyacyl-[acyl-carrier-protein] dehydratase (n-C16:0) (3HAD160), EC 4.2.1.59
   R-3-hydroxypalmitoyl-[acyl-carrier protein] => H2O + Trans-Hexadec-2-enoyl-[acyl-carrier protein]  (cytosol)
   Genes: WP_017176878.1

6. Enoyl-[acyl-carrier-protein] reductase (NADH) (n-C16:0) (EAR160x), EC 1.3.1.9
   H+ + Nicotinamide adenine dinucleotide - reduced + Trans-Hexadec-2-enoyl-[acyl-carrier protein] => Nicotinamide adenine dinucleotide + Palmitoyl-ACP (n-C16:0ACP)  (cytosol)
   Genes: WP_017176628.1

7. 3-oxoacyl-[acyl-carrier-protein] synthase (n-C18:0) (3OAS180), EC 2.3.1.41
   H+ + Malonyl-[acyl-carrier protein] + Palmitoyl-ACP (n-C16:0ACP) => 3-Oxooctadecanoyl-[acyl-carrier protein] + Acyl carrier protein + CO2  (cytosol)

8. 3-oxoacyl-[acyl-carrier-protein] reductase (n-C18:0) (3OAR180), EC 1.1.1.100
   3-Oxooctadecanoyl-[acyl-carrier protein] + H+ + Nicotinamide adenine dinucleotide phosphate - reduced <=> (R)-3-Hydroxyoctadecanoyl-[acyl-carrier protein] + Nicotinamide adenine dinucleotide phosphate  (cytosol)
   Genes: WP_017176559.1

9. 3-hydroxyacyl-[acyl-carrier-protein] dehydratase (n-C18:0) (3HAD180), EC 4.2.1.61
   (R)-3-Hydroxyoctadecanoyl-[acyl-carrier protein] => H2O + Trans-octadec-2-enoyl-[acyl-carrier protein]  (cytosol)
   Genes: WP_017176878.1

10. Enoyl-[acyl-carrier-protein] reductase (NADH) (n-C18:0) (EAR180x), EC 1.3.1.9
   H+ + Nicotinamide adenine dinucleotide - reduced + Trans-octadec-2-enoyl-[acyl-carrier protein] => Nicotinamide adenine dinucleotide + Octadecanoyl-ACP (n-C18:0ACP)  (cytosol)
   Genes: WP_017176628.1

11. Acyl-[acyl-carrier-protein] synthetase (n-C14:0) (AACPS1), EC 6.2.1.20
   Acyl carrier protein + ATP + Tetradecanoate (n-C14:0) => AMP + Myristoyl-ACP (n-C14:0ACP) + Diphosphate  (cytosol)

12. Acyl-[acyl-carrier-protein] synthetase  (n-C14:1) (AACPS2), EC 6.2.1.20
   Acyl carrier protein + ATP + Tetradecenoate (n-C14:1) => AMP + Diphosphate + Cis-tetradec-7-enoyl-[acyl-carrier protein] (n-C14:1)  (cytosol)

13. 3-oxoacyl-[acyl-carrier-protein] synthase (n-C16:1) (3OAS161), EC 2.3.1.41
   H+ + Malonyl-[acyl-carrier protein] + Cis-tetradec-7-enoyl-[acyl-carrier protein] (n-C14:1) => 3-oxo-cis-palm-9-eoyl-[acyl-carrier protein] + Acyl carrier protein + CO2  (cytosol)

14. 3-oxoacyl-[acyl-carrier-protein] reductase (n-C16:1) (3OAR161), EC 1.1.1.100
   3-oxo-cis-palm-9-eoyl-[acyl-carrier protein] + H+ + Nicotinamide adenine dinucleotide phosphate - reduced => (R)-3-hydroxy-cis-palm-9-eoyl-[acyl-carrier protein] + Nicotinamide adenine dinucleotide phosphate  (cytosol)
   Genes: WP_017176559.1

15. 3-hydroxyacyl-[acyl-carrier-protein] dehydratase (n-C16:1) (3HAD161), EC 4.2.1.61
   (R)-3-hydroxy-cis-palm-9-eoyl-[acyl-carrier protein] => H2O + Trans-3-cis-9-palmitoleoyl-[acyl-carrier protein]  (cytosol)
   Genes: WP_017176878.1

16. Enoyl-[acyl-carrier-protein] reductase (NADH) (n-C16:1) (EAR161x), EC 1.3.1.9
   H+ + Nicotinamide adenine dinucleotide - reduced + Trans-3-cis-9-palmitoleoyl-[acyl-carrier protein] => Cis-hexadec-9-enoyl-[acyl-carrier protein] (n-C16:1) + Nicotinamide adenine dinucleotide  (cytosol)
   Genes: WP_017176628.1

17. 3-oxoacyl-[acyl-carrier-protein] synthase (n-C18:1) (3OAS181), EC 2.3.1.179
   H+ + Cis-hexadec-9-enoyl-[acyl-carrier protein] (n-C16:1) + Malonyl-[acyl-carrier protein] => 3-oxo-cis-vacc-11-enoyl-[acyl-carrier protein] + Acyl carrier protein + CO2  (cytosol)

18. 3-oxoacyl-[acyl-carrier-protein] reductase (n-C18:1) (3OAR181), EC 1.1.1.100
   3-oxo-cis-vacc-11-enoyl-[acyl-carrier protein] + H+ + Nicotinamide adenine dinucleotide phosphate - reduced => (R)-3-hydroxy-cis-vacc-11-enoyl-[acyl-carrier protein] + Nicotinamide adenine dinucleotide phosphate  (cytosol)
   Genes: WP_017176559.1

19. 3-hydroxyacyl-[acyl-carrier-protein] dehydratase (n-C18:1) (3HAD181), EC 4.2.1.61
   (R)-3-hydroxy-cis-vacc-11-enoyl-[acyl-carrier protein] => H2O + Trans-3-cis-11-vacceoyl-[acyl-carrier protein]  (cytosol)
   Genes: WP_017176878.1

20. Enoyl-[acyl-carrier-protein] reductase (NADH) (n-C18:1) (EAR181x), EC 1.3.1.9
   H+ + Nicotinamide adenine dinucleotide - reduced + Trans-3-cis-11-vacceoyl-[acyl-carrier protein] => Nicotinamide adenine dinucleotide + Cis-octadec-11-enoyl-[acyl-carrier protein] (n-C18:1)  (cytosol)
   Genes: WP_017176628.1

21. Acyl-[acyl-carrier-protein] synthetase  (n-C16:0) (AACPS3), EC 6.2.1.20
   Acyl carrier protein + ATP + Hexadecanoate (n-C16:0) => AMP + Palmitoyl-ACP (n-C16:0ACP) + Diphosphate  (cytosol)

22. Acyl-[acyl-carrier-protein] synthetase  (n-C16:1) (AACPS4)
   Acyl carrier protein + ATP + Hexadecenoate (n-C16:1) => AMP + Cis-hexadec-9-enoyl-[acyl-carrier protein] (n-C16:1) + Diphosphate  (cytosol)

23. Acyl-[acyl-carrier-protein] synthetase  (n-C18:0) (AACPS6), EC 6.2.1.20
   Acyl carrier protein + ATP + Octadecanoate (n-C18:0) => AMP + Octadecanoyl-ACP (n-C18:0ACP) + Diphosphate  (cytosol)

24. Acyl-[acyl-carrier-protein] synthetase  (n-C8:0) (AACPS9), EC 6.2.1.
   Acyl carrier protein + ATP + Octanoate (n-C8:0) => AMP + Octanoyl-ACP (n-C8:0ACP) + Diphosphate  (cytosol)

25. 3-oxoacyl-[acyl-carrier-protein] synthase (n-C10:0) (3OAS100), EC 2.3.1.86
   H+ + Malonyl-[acyl-carrier protein] + Octanoyl-ACP (n-C8:0ACP) => 3-Oxodecanoyl-[acyl-carrier protein] + Acyl carrier protein + CO2  (cytosol)

26. 3-oxoacyl-[acyl-carrier-protein] reductase (n-C10:0) (3OAR100), EC 2.3.1.86
   3-Oxodecanoyl-[acyl-carrier protein] + H+ + Nicotinamide adenine dinucleotide phosphate - reduced <=> (R)-3-Hydroxydecanoyl-[acyl-carrier protein] + Nicotinamide adenine dinucleotide phosphate  (cytosol)
   Genes: WP_017176559.1

27. 3-hydroxyacyl-[acyl-carrier-protein] dehydratase (n-C10:0) (3HAD100), EC 4.2.1.59
   (R)-3-Hydroxydecanoyl-[acyl-carrier protein] => H2O + Trans-Dec-2-enoyl-[acyl-carrier protein]  (cytosol)
   Genes: WP_017176878.1

28. Enoyl-[acyl-carrier-protein] reductase (NADH) (n-C10:0) (EAR100x), EC 2.3.1.-
   H+ + Nicotinamide adenine dinucleotide - reduced + Trans-Dec-2-enoyl-[acyl-carrier protein] => Decanoyl-ACP (n-C10:0ACP) + Nicotinamide adenine dinucleotide  (cytosol)
   Genes: WP_017176628.1

29. 3-oxoacyl-[acyl-carrier-protein] synthase (n-C12:0) (3OAS120), EC 2.3.1.86
   Decanoyl-ACP (n-C10:0ACP) + H+ + Malonyl-[acyl-carrier protein] => 3-Oxododecanoyl-[acyl-carrier protein] + Acyl carrier protein + CO2  (cytosol)

30. 3-oxoacyl-[acyl-carrier-protein] reductase (n-C12:0) (3OAR120), EC 2.3.1.86
   3-Oxododecanoyl-[acyl-carrier protein] + H+ + Nicotinamide adenine dinucleotide phosphate - reduced <=> (R)-3-Hydroxydodecanoyl-[acyl-carrier protein] + Nicotinamide adenine dinucleotide phosphate  (cytosol)
   Genes: WP_017176559.1

31. 3-hydroxyacyl-[acyl-carrier-protein] dehydratase (n-C12:0) (3HAD120), EC 4.2.1.59
   (R)-3-Hydroxydodecanoyl-[acyl-carrier protein] => H2O + Trans-Dodec-2-enoyl-[acyl-carrier protein]  (cytosol)
   Genes: WP_017176878.1

32. Enoyl-[acyl-carrier-protein] reductase (NADH) (n-C12:0) (EAR120x), EC 2.3.1.-
   H+ + Nicotinamide adenine dinucleotide - reduced + Trans-Dodec-2-enoyl-[acyl-carrier protein] => Dodecanoyl-ACP (n-C12:0ACP) + Nicotinamide adenine dinucleotide  (cytosol)
   Genes: WP_017176628.1

33. Trans-2-decenoyl-ACP isomerase (T2DECAI)
   Trans-Dec-2-enoyl-[acyl-carrier protein] <=> Cis-dec-3-enoyl-[acyl-carrier protein] (n-C10:1)  (cytosol)

34. 3-oxoacyl-[acyl-carrier-protein] synthase (n-C12:1) (3OAS121), EC 2.3.1.41
   Cis-dec-3-enoyl-[acyl-carrier protein] (n-C10:1) + H+ + Malonyl-[acyl-carrier protein] => 3-oxo-cis-dodec-5-enoyl-[acyl-carrier protein] + Acyl carrier protein + CO2  (cytosol)

35. 3-oxoacyl-[acyl-carrier-protein] reductase (n-C12:1) (3OAR121), EC 1.1.1.100
   3-oxo-cis-dodec-5-enoyl-[acyl-carrier protein] + H+ + Nicotinamide adenine dinucleotide phosphate - reduced => (R)-3-hydroxy-cis-dodec-5-enoyl-[acyl-carrier protein] + Nicotinamide adenine dinucleotide phosphate  (cytosol)
   Genes: WP_017176559.1

36. 3-hydroxyacyl-[acyl-carrier-protein] dehydratase (n-C12:1) (3HAD121), EC 4.2.1.61
   (R)-3-hydroxy-cis-dodec-5-enoyl-[acyl-carrier protein] => H2O + Trans-3-cis-5-dodecenoyl-[acyl-carrier protein]  (cytosol)
   Genes: WP_017176878.1

37. Enoyl-[acyl-carrier-protein] reductase (NADH) (n-C12:1) (EAR121x), EC 1.3.1.9
   H+ + Nicotinamide adenine dinucleotide - reduced + Trans-3-cis-5-dodecenoyl-[acyl-carrier protein] => Cis-dodec-5-enoyl-[acyl-carrier protein] (n-C12:1) + Nicotinamide adenine dinucleotide  (cytosol)
   Genes: WP_017176628.1

38. 3-oxoacyl-[acyl-carrier-protein] synthase (n-C14:1) (3OAS141), EC 2.3.1.41
   Cis-dodec-5-enoyl-[acyl-carrier protein] (n-C12:1) + H+ + Malonyl-[acyl-carrier protein] => 3-oxo-cis-myristol-7-eoyl-[acyl-carrier protein] + Acyl carrier protein + CO2  (cytosol)

39. 3-oxoacyl-[acyl-carrier-protein] reductase (n-C14:1) (3OAR141), EC 1.1.1.100
   3-oxo-cis-myristol-7-eoyl-[acyl-carrier protein] + H+ + Nicotinamide adenine dinucleotide phosphate - reduced => (R)-3-hydroxy-cis-myristol-7-eoyl-[acyl-carrier protein] + Nicotinamide adenine dinucleotide phosphate  (cytosol)
   Genes: WP_017176559.1

40. 3-hydroxyacyl-[acyl-carrier-protein] dehydratase (n-C14:1) (3HAD141), EC 4.2.1.61
   (R)-3-hydroxy-cis-myristol-7-eoyl-[acyl-carrier protein] => H2O + Trans-3-cis-7-myristoleoyl-[acyl-carrier protein]  (cytosol)
   Genes: WP_017176878.1

41. Enoyl-[acyl-carrier-protein] reductase (NADH) (n-C14:1) (EAR141x), EC 1.3.1.9
   H+ + Nicotinamide adenine dinucleotide - reduced + Trans-3-cis-7-myristoleoyl-[acyl-carrier protein] => Nicotinamide adenine dinucleotide + Cis-tetradec-7-enoyl-[acyl-carrier protein] (n-C14:1)  (cytosol)
   Genes: WP_017176628.1

42. 3-oxoacyl-[acyl-carrier-protein] reductase (n-C4:0) (3OAR40), EC 1.1.1.100
   Acetoacetyl-ACP + H+ + Nicotinamide adenine dinucleotide phosphate - reduced <=> (3R)-3-Hydroxyacyl-[acyl-carrier protein] + Nicotinamide adenine dinucleotide phosphate  (cytosol)
   Genes: WP_017176559.1

43. 3-hydroxyacyl-[acyl-carrier-protein] dehydratase (n-C4:0) (3HAD40), EC 4.2.1.58
   (3R)-3-Hydroxyacyl-[acyl-carrier protein] => But-2-enoyl-[acyl-carrier protein] + H2O  (cytosol)
   Genes: WP_017176878.1

44. Enoyl-[acyl-carrier-protein] reductase (NADH) (n-C4:0) (EAR40x), EC 2.3.1.-
   But-2-enoyl-[acyl-carrier protein] + H+ + Nicotinamide adenine dinucleotide - reduced => Butyryl-ACP (n-C4:0ACP) + Nicotinamide adenine dinucleotide  (cytosol)
   Genes: WP_017176628.1

45. 3-oxoacyl-[acyl-carrier-protein] synthase (n-C6:0) (3OAS60), EC 2.3.1.86
   Butyryl-ACP (n-C4:0ACP) + H+ + Malonyl-[acyl-carrier protein] => 3-Oxohexanoyl-[acyl-carrier protein] + Acyl carrier protein + CO2  (cytosol)

46. 3-oxoacyl-[acyl-carrier-protein] reductase (n-C6:0) (3OAR60), EC 2.3.1.86
   3-Oxohexanoyl-[acyl-carrier protein] + H+ + Nicotinamide adenine dinucleotide phosphate - reduced <=> (R)-3-Hydroxyhexanoyl-[acyl-carrier protein] + Nicotinamide adenine dinucleotide phosphate  (cytosol)
   Genes: WP_017176559.1

47. 3-hydroxyacyl-[acyl-carrier-protein] dehydratase (n-C6:0) (3HAD60), EC 4.2.1.59
   (R)-3-Hydroxyhexanoyl-[acyl-carrier protein] => H2O + Trans-Hex-2-enoyl-[acyl-carrier protein]  (cytosol)
   Genes: WP_017176878.1

48. Enoyl-[acyl-carrier-protein] reductase (NADH) (n-C6:0) (EAR60x), EC 2.3.1.-
   H+ + Nicotinamide adenine dinucleotide - reduced + Trans-Hex-2-enoyl-[acyl-carrier protein] => Hexanoyl-ACP (n-C6:0ACP) + Nicotinamide adenine dinucleotide  (cytosol)
   Genes: WP_017176628.1

49. 3-oxoacyl-[acyl-carrier-protein] synthase (n-C8:0) (3OAS80), EC 2.3.1.86
   H+ + Hexanoyl-ACP (n-C6:0ACP) + Malonyl-[acyl-carrier protein] => 3-Oxooctanoyl-[acyl-carrier protein] + Acyl carrier protein + CO2  (cytosol)

50. 3-oxoacyl-[acyl-carrier-protein] reductase (n-C8:0) (3OAR80), EC 2.3.1.86
   3-Oxooctanoyl-[acyl-carrier protein] + H+ + Nicotinamide adenine dinucleotide phosphate - reduced <=> (R)-3-Hydroxyoctanoyl-[acyl-carrier protein] + Nicotinamide adenine dinucleotide phosphate  (cytosol)
   Genes: WP_017176559.1

51. 3-hydroxyacyl-[acyl-carrier-protein] dehydratase (n-C8:0) (3HAD80), EC 4.2.1.59
   (R)-3-Hydroxyoctanoyl-[acyl-carrier protein] => H2O + Trans-Oct-2-enoyl-[acyl-carrier protein]  (cytosol)
   Genes: WP_017176878.1

52. Enoyl-[acyl-carrier-protein] reductase (NADH) (n-C8:0) (EAR80x), EC 2.3.1.-
   H+ + Nicotinamide adenine dinucleotide - reduced + Trans-Oct-2-enoyl-[acyl-carrier protein] => Nicotinamide adenine dinucleotide + Octanoyl-ACP (n-C8:0ACP)  (cytosol)
   Genes: WP_017176628.1

53. D-alanine-D-alanine ligase (reversible) (ALAALAr), EC 6.3.2.4
   2 D-Alanine + ATP <=> ADP + D-Alanyl-D-alanine + H+ + Phosphate  (cytosol)
   Genes: WP_009383902.1

54. UDP-N-acetylmuramoyl-L-alanyl-D-glutamyl-meso-2,6-diaminopimeloyl-D-alanyl-D-alanine synthetase (UGMDDS), EC 6.3.2.10
   D-Alanyl-D-alanine + ATP + UDP-N-acetylmuramoyl-L-alanyl-D-gamma-glutamyl-meso-2,6-diaminopimelate => ADP + H+ + Phosphate + UDP-N-acetylmuramoyl-L-alanyl-D-glutamyl-meso-2,6-diaminopimeloyl-D-alanyl-D-alanine  (cytosol)
   Genes: WP_017176880.1

55. Phospho-N-acetylmuramoyl-pentapeptide-transferase (meso-2,6-diaminopimelate) (PAPPT3), EC 2.7.8.13
   Undecaprenyl phosphate + UDP-N-acetylmuramoyl-L-alanyl-D-glutamyl-meso-2,6-diaminopimeloyl-D-alanyl-D-alanine => Undecaprenyl-diphospho-N-acetylmuramoyl-L-alanyl-D-glutamyl-meso-2,6-diaminopimeloyl-D-alanyl-D-alanine + UMP  (cytosol)
   Genes: WP_009381594.1

56. UDP-N-acetylglucosamine-N-acetylmuramyl-(pentapeptide)pyrophosphoryl-undecaprenol N-acetylglucosamine transferase (UAGPT3), EC 2.4.1.227
   UDP-N-acetyl-D-glucosamine + Undecaprenyl-diphospho-N-acetylmuramoyl-L-alanyl-D-glutamyl-meso-2,6-diaminopimeloyl-D-alanyl-D-alanine => H+ + Undecaprenyl-diphospho-N-acetylmuramoyl-(N-acetylglucosamine)-L-ala-D-glu-meso-2,6-diaminopimeloyl-D-ala-D-ala + UDP  (cytosol)
   Genes: WP_009383805.1

57. Ethanolamine ammonia-lyase (ETHAAL), EC 4.3.1.7
   Ethanolamine => Acetaldehyde + Ammonium  (cytosol)

58. Fatty-acid-CoA thioesterase (tetradecanoate) (FACOAE140), EC 3.1.2.2
   H2O + Tetradecanoyl-CoA (n-C14:0CoA) => Coenzyme A + H+ + Tetradecanoate (n-C14:0)  (cytosol)
   Genes: WP_009384028.1

59. Fatty-acid-CoA thioesterase (hexadecanoate) (FACOAE160), EC 3.1.2.22
   H2O + Palmitoyl-CoA (n-C16:0CoA) => Coenzyme A + H+ + Hexadecanoate (n-C16:0)  (cytosol)
   Genes: WP_009384028.1

60. Fatty-acid-CoA thioesterase (octadecenoate) (FACOAE181)
   H2O + Octadecenoyl-CoA (n-C18:1CoA) => Coenzyme A + H+ + Octadecenoate (n-C18:1)  (cytosol)

61. Fatty-acid-CoA thioesterase (octanoate) (FACOAE80)
   H2O + Octanoyl-CoA (n-C8:0CoA) => Coenzyme A + H+ + Octanoate (n-C8:0)  (cytosol)

62. Fatty-acid-CoA ligase (dodecanoate transport via vectoral Co-A coupling) (FACOAL120t2pp)
   ATP [cytosol] + Coenzyme A [cytosol] + Dodecanoate (n-C12:0) [periplasm] + H+ [periplasm] => AMP [cytosol] + Dodecanoyl-CoA (n-C12:0CoA) [cytosol] + H+ [cytosol] + Diphosphate [cytosol]

63. Fatty-acid-CoA ligase (tetradecenoate transport via vectoral Co-A coupling) (FACOAL141t2pp)
   ATP [cytosol] + Coenzyme A [cytosol] + H+ [periplasm] + Tetradecenoate (n-C14:1) [periplasm] => AMP [cytosol] + H+ [cytosol] + Diphosphate [cytosol] + Tetradecenoyl-CoA (n-C14:1CoA) [cytosol]

64. Fatty-acid-CoA thioesterase (tetradecenoate) (FACOAE141)
   H2O + Tetradecenoyl-CoA (n-C14:1CoA) => Coenzyme A + H+ + Tetradecenoate (n-C14:1)  (cytosol)

65. Fatty-acid-CoA ligase (hexadecenoate transport via vectoral Co-A coupling) (FACOAL161t2pp)
   ATP [cytosol] + Coenzyme A [cytosol] + H+ [periplasm] + Hexadecenoate (n-C16:1) [periplasm] => AMP [cytosol] + H+ [cytosol] + Hexadecenoyl-CoA (n-C16:1CoA) [cytosol] + Diphosphate [cytosol]

66. Fatty-acid-CoA thioesterase (hexadecenoate) (FACOAE161)
   H2O + Hexadecenoyl-CoA (n-C16:1CoA) => Coenzyme A + H+ + Hexadecenoate (n-C16:1)  (cytosol)
   Genes: WP_009384028.1

67. Glucosamine-1-phosphate N-acetyltransferase (G1PACT), EC 2.3.1.157
   Acetyl-CoA + D-Glucosamine 1-phosphate => N-Acetyl-D-glucosamine 1-phosphate + Coenzyme A + H+  (cytosol)
   Genes: WP_009384570.1

68. UDP-N-acetylglucosamine diphosphorylase (UAGDP), EC 2.7.7.23
   N-Acetyl-D-glucosamine 1-phosphate + H+ + UTP => Diphosphate + UDP-N-acetyl-D-glucosamine  (cytosol)
   Genes: WP_009384570.1 or WP_009384831.1

69. UDP-N-acetylglucosamine 1-carboxyvinyltransferase (UAGCVT), EC 2.5.1.7
   Phosphoenolpyruvate + UDP-N-acetyl-D-glucosamine => Phosphate + UDP-N-acetyl-3-O-(1-carboxyvinyl)-D-glucosamine  (cytosol)
   Genes: WP_009383920.1 or WP_017176876.1

70. UDP-N-acetylenolpyruvoylglucosamine reductase (UAPGR), EC 1.3.1.98
   H+ + Nicotinamide adenine dinucleotide phosphate - reduced + UDP-N-acetyl-3-O-(1-carboxyvinyl)-D-glucosamine => Nicotinamide adenine dinucleotide phosphate + UDP-N-acetylmuramate  (cytosol)
   Genes: WP_009383088.1

71. UDP-N-acetylmuramoyl-L-alanine synthetase (UAMAS), EC 6.3.2.8
   L-Alanine + ATP + UDP-N-acetylmuramate => ADP + H+ + Phosphate + UDP-N-acetylmuramoyl-L-alanine  (cytosol)
   Genes: WP_009381964.1

72. UDP-N-acetylmuramoyl-L-alanyl-D-glutamate synthetase (UAMAGS), EC 6.3.2.9
   ATP + D-Glutamate + UDP-N-acetylmuramoyl-L-alanine => ADP + H+ + Phosphate + UDP-N-acetylmuramoyl-L-alanyl-D-glutamate  (cytosol)
   Genes: WP_009381600.1

73. UDP-N-acetylmuramoyl-L-alanyl-D-glutamyl-meso-2,6-diaminopimelate synthetase (UAAGDS), EC 6.3.2.13
   Meso-2,6-Diaminoheptanedioate + ATP + UDP-N-acetylmuramoyl-L-alanyl-D-glutamate => ADP + H+ + Phosphate + UDP-N-acetylmuramoyl-L-alanyl-D-gamma-glutamyl-meso-2,6-diaminopimelate  (cytosol)
   Genes: WP_009383564.1 or WP_009384042.1

74. UTP-glucose-1-phosphate uridylyltransferase (irreversible) (GALUi), EC 2.7.7.9
   D-Glucose 1-phosphate + H+ + UTP => Diphosphate + UDPglucose  (cytosol)
   Genes: WP_017176662.1

75. Glutamine-fructose-6-phosphate transaminase (GF6PTA), EC 2.6.1.16
   D-Fructose 6-phosphate + L-Glutamine => D-Glucosamine 6-phosphate + L-Glutamate  (cytosol)
   Genes: WP_009382883.1 or WP_009384958.1

76. Phosphoglucosamine mutase (PGAMT), EC 5.4.2.10
   D-Glucosamine 1-phosphate <=> D-Glucosamine 6-phosphate  (cytosol)
   Genes: WP_009384959.1

77. Glutamate racemase (GLUR), EC 5.1.1.3
   D-Glutamate <=> L-Glutamate  (cytosol)
   Genes: WP_009385698.1

78. Murein D,D-carboxypeptidase (murein5p3p) (periplasm) (MDDCP5ex), EC 3.4.16.4
   H2O + Two linked disacharide pentapeptide and tripeptide murein units (uncrosslinked, middle of chain) => D-Alanine + Two linked disacharide tetrapeptide and tripeptide murein units (uncrosslinked, middle of chain)  (extracellular space)
   Genes: WP_009384485.1

79. Myo-inositol 1-phosphatase (MI1PP), EC 3.1.3.25
   H2O + 1D-myo-Inositol 1-phosphate => Myo-Inositol + Phosphate  (cytosol)
   Genes: WP_009382877.1 or WP_009383618.1

80. Murein polymerizing transglycosylase (MPTGex)
   2 Undecaprenyl-diphospho-N-acetylmuramoyl-(N-acetylglucosamine)-L-ala-D-glu-meso-2,6-diaminopimeloyl-D-ala-D-ala => 2 H+ + Two linked disacharide pentapeptide murein units (uncrosslinked, middle of chain) + 2 Undecaprenyl diphosphate  (extracellular space)
   Genes: WP_009383779.1

81. Murein crosslinking transpeptidase 1A:(A2pm->D-ala) (periplasm) (MCTP1Aex)
   Two linked disacharide pentapeptide murein units (uncrosslinked, middle of chain) => D-Alanine + Two disacharide linked murein units, pentapeptide crosslinked tetrapeptide (A2pm->D-ala) (middle of chain)  (extracellular space)
   Genes: WP_009383779.1

82. Murein D,D-carboxypeptidase (murein5px4p) (periplasm) (MDDCP1ex), EC 3.4.16.4
   H2O + Two disacharide linked murein units, pentapeptide crosslinked tetrapeptide (A2pm->D-ala) (middle of chain) => D-Alanine + Two disacharide linked murein units, tetrapeptide corsslinked tetrapeptide (A2pm->D-ala) (middle of chain)  (extracellular space)
   Genes: WP_009384485.1

83. Murein crosslinking transpeptidase 1B:(A2pm->A2pm) (periplasm) (MCTP1Bex)
   Two linked disacharide pentapeptide murein units (uncrosslinked, middle of chain) => D-Alanyl-D-alanine + Two disacharide linked murein units, pentapeptide corsslinked tripeptide (A2pm->A2pm) (middle of chain)  (extracellular space)
   Genes: WP_009383779.1

84. Murein D,D-carboxypeptidase (murein5p5p) (periplasm) (MDDCP3ex), EC 3.4.16.4
   H2O + Two linked disacharide pentapeptide murein units (uncrosslinked, middle of chain) => D-Alanine + Two linked disacharide pentapeptide and tetrapeptide murein units (uncrosslinked, middle of chain)  (extracellular space)
   Genes: WP_009384485.1

85. Murein D,D-carboxypeptidase (murein5p4p) (periplasm) (MDDCP4ex), EC 3.4.16.4
   H2O + Two linked disacharide pentapeptide and tetrapeptide murein units (uncrosslinked, middle of chain) => D-Alanine + Two linked disacharide tetrapeptide murein units (uncrosslinked, middle of chain)  (extracellular space)
   Genes: WP_009384485.1

86. Murein polymerizing transglycosylase 2 (three linked units) (MPTG2ex)
   Two linked disacharide pentapeptide murein units (uncrosslinked, middle of chain) + Undecaprenyl-diphospho-N-acetylmuramoyl-(N-acetylglucosamine)-L-ala-D-glu-meso-2,6-diaminopimeloyl-D-ala-D-ala => H+ + Three linked disacharide pentapeptide murein units (uncrosslinked, middle of chain) + Undecaprenyl diphosphate  (extracellular space)
   Genes: WP_009383779.1

87. Murein crosslinking transpeptidase 1A:(A2pm->D-ala) (periplasm) (MCTP2Aex)
   Three linked disacharide pentapeptide murein units (uncrosslinked, middle of chain) => 2 D-Alanine + Three disacharide linked murein units (pentapeptide crosslinked tetrapeptide (A2pm->D-ala) tetrapeptide corsslinked tetrapeptide (A2pm->D-ala)) (middle of chain)  (extracellular space)
   Genes: WP_009383779.1

88. Murein D,D-carboxypeptidase (murein5px4px4p) (periplasm) (MDDCP2ex), EC 3.4.16.4
   H2O + Three disacharide linked murein units (pentapeptide crosslinked tetrapeptide (A2pm->D-ala) tetrapeptide corsslinked tetrapeptide (A2pm->D-ala)) (middle of chain) => D-Alanine + Three disacharide linked murein units (tetrapeptide crosslinked tetrapeptide (A2pm->D-ala) & tetrapeptide corsslinked tetrapeptide (A2pm->D-ala)) (middle of chain)  (extracellular space)
   Genes: WP_009384485.1

89. Undecaprenyl-diphosphatase (UDCPDP)
   H2O + Undecaprenyl diphosphate => H+ + Phosphate + Undecaprenyl phosphate  (cytosol)